# Biotin metabolism - Candidatus Zinderia insecticola
KEGG pathway zin00780
Organism: Candidatus Zinderia insecticola (Prokaryotes > Bacteria > Betaproteobacteria > Zinderia)
The steps and any description are KEGG's general ones. This genome's genes are matched to them by orthology.
Only part of this genome's gene assignments is listed here.
Class: Metabolism > Metabolism of cofactors and vitamins

Reactions:
  Malonyl-[acp] methyl ester => 3-Ketoglutaryl-[acp] methyl ester. Malonyl-[acp] methyl ester + Malonyl-[acyl-carrier protein] <=> 3-Ketoglutaryl-[acp] methyl ester + CO2 + Acyl-carrier protein (R10115, EC 2.3.1.179). Catalysed by 3-oxoacyl-[acyl-carrier-protein] synthase II: fabF (ZICARI_137).
  Glutaryl-[acp] methyl ester => 3-Ketopimeloyl-[acp] methyl ester. Glutaryl-[acp] methyl ester + Malonyl-[acyl-carrier protein] <=> 3-Ketopimeloyl-[acp] methyl ester + CO2 + Acyl-carrier protein (R10119, EC 2.3.1.179). Catalysed by 3-oxoacyl-[acyl-carrier-protein] synthase II: fabF.
